Organism: Mycobacterium innocens. Proteins placed by automatic annotation (unreviewed entries).

Member: trehalose-phosphatase (EC 3.1.3.12). Genes: otsB (LAUMK13_00959, A0A498PWH4)
  alpha,alpha-trehalose 6-phosphate + H2O = alpha,alpha-trehalose + phosphate [RHEA:23420]
Other members. Genes: treZ (LAUMK13_02354, A0A498Q0W5)

Pathway: trehalose biosynthesis (glycan biosynthesis) in Mycobacterium innocens.
